Organism: Dactylococcopsis salina PCC 8305. Proteins placed by automatic annotation (unreviewed entries).

Sub-pathway: isocitrate from oxaloacetate
Step 1 of 2: citrate synthase (unknown stereospecificity) (EC 2.3.3.16); citrate (Si)-synthase (EC 2.3.3.1). Genes: Dacsa_2516 (K9YX68)
  oxaloacetate + acetyl-CoA + H2O = citrate + CoA + H(+) [RHEA:16845]
Step 2 of 2: aconitate hydratase (EC 4.2.1.3); 2-methylisocitrate dehydratase (EC 4.2.1.99). Genes: Dacsa_3345 (K9YZW4)
  citrate = D-threo-isocitrate [RHEA:10336]
  (2S,3R)-3-hydroxybutane-1,2,3-tricarboxylate = 2-methyl-cis-aconitate + H2O [RHEA:17941]

Pathway: tricarboxylic acid cycle (carbohydrate metabolism) in Dactylococcopsis salina PCC 8305.
